CDP-diacylglycerol biosynthesis in Escherichia fergusonii ATCC 35469

Class: Phospholipid metabolism. Proteins placed by automatic annotation (unreviewed entries).

Sub-pathway: CDP-diacylglycerol from sn-glycerol 3-phosphate
Step 2 of 3: 1-acylglycerol-3-phosphate O-acyltransferase (EC 2.3.1.51). Genes: plsC (EFER_2964, B7LPZ2)
  a 1-acyl-sn-glycero-3-phosphate + an acyl-CoA = a 1,2-diacyl-sn-glycero-3-phosphate + CoA [RHEA:19709]
Step 3 of 3: phosphatidate cytidylyltransferase (EC 2.7.7.41). Genes: ynbB (EFER_1592, B7LRG6), cdsA (EFER_0197, B7LW60)
  a 1,2-diacyl-sn-glycero-3-phosphate + CTP + H(+) = a CDP-1,2-diacyl-sn-glycerol + diphosphate [RHEA:16229]
